4-aminobutanoate degradation in Schizosaccharomyces octosporus yFS286

Class: Amino-acid degradation. Proteins placed by automatic annotation (unreviewed entries).

Member: succinate-semialdehyde dehydrogenase (NAD(+)) (EC 1.2.1.24); succinate-semialdehyde dehydrogenase [NAD(P)(+)] (EC 1.2.1.16); succinate-semialdehyde dehydrogenase (NADP(+)) (EC 1.2.1.79). Genes: SOCG_01493 (S9RAW0), SOCG_02147 (S9RL46)
  succinate semialdehyde + NAD(+) + H2O = succinate + NADH + 2 H(+) [RHEA:13217]
  succinate semialdehyde + NADP(+) + H2O = succinate + NADPH + 2 H(+) [RHEA:13213]
